Selenocysteinyl-tRNA(Sec) biosynthesis in Pelotomaculum thermopropionicum SI

Class: Aminoacyl-tRNA biosynthesis. Proteins placed by automatic annotation (unreviewed entries).

Sub-pathway: selenocysteinyl-tRNA(Sec) from L-seryl-tRNA(Sec) (bacterial route)
Step 1 of 1: L-seryl-tRNA(Sec) selenium transferase (EC 2.9.1.1). Genes: SelA (PTH_1428, A5D2D0)
  L-seryl-tRNA(Sec) + selenophosphate + H(+) = L-selenocysteinyl-tRNA(Sec) + phosphate [RHEA:22728]
